# Msn
Organism: Rattus norvegicus (translated from human by orthology)
Evidence: text mining, prediction, high-throughput screens or automatic expansion of pathway diagrams; not curated as such by hand
Identifier: O35763
Protein name: Moesin

Text-mined or predicted regulation:
1. Phosphorylation at Thr558 by Renbp [REACH, Sparser; PMID 22251897, 26381822, 26956714, 33312163]; A6HND0 [REACH, Sparser; PMID 10491398, 8537411, 9456324]; A0A8I6ADR3 [REACH, RLIMS-P; PMID 19027715, 26956714]; Ngf [REACH, Sparser; PMID 20307615]; Tnf [REACH; PMID 26381822]; Hmgb1-ps34 [REACH; PMID 25947626]; Hmgb1 [REACH; PMID 25947626]; LOC108349532 [REACH; PMID 25947626]; LOC134483981 [REACH; PMID 25947626]; A6KGS2 [Sparser; PMID 22251897]; Adam17 [Sparser; PMID 26381822]; Esr1 [Sparser; PMID 24904530]; A0A8I5Y4N3 [Sparser; PMID 26956714]; Ano1 [REACH]